MapMan bin: Protein modification > phosphorylation > TKL kinase superfamily > RLCK-X kinase
Species: Arabidopsis thaliana
Database: MapMan bin assignment (Mercator4 X4, Ensembl Plants 39)
Identifier: 18.8.1.40
Parent bin: Protein modification > phosphorylation > TKL kinase superfamily

Genes assigned to this bin (4):
- AT1G80640 (Protein kinase superfamily protein)
- AT2G25220 (Protein kinase superfamily protein)
- AT4G32000 (Protein kinase superfamily protein)
- AT5G11020 (Protein kinase superfamily protein)
